Thiamine biosynthesis in Escherichia coli O157 H7 str Sakai

Genome GCF_000008865.2 (Gammaproteobacteria); 9 of 11 orthologous groups present.

- ThiC, 4-amino-2-methyl-5-hydroxymethylpyrimidine (HMP) synthase ThiC (COG0422; EC 4.1.99.17): ECs_4917 (NP_312944.1, 631 aa)
  5-amino-1-(5-phospho-beta-D-ribosyl)imidazole + S-adenosyl-L-methionine = 4-amino-2-methyl-5-(phosphooxymethyl)pyrimidine + CO + 5'-deoxyadenosine + formate + L-methionine + 3 H(+)
- ThiD, Hydroxymethylpyrimidine/phosphomethylpyrimidine kinase (COG0351; EC 2.7.1.49;EC 2.7.4.7): ECs_2906 (NP_310933.1, 266 aa)
  4-amino-5-hydroxymethyl-2-methylpyrimidine + ATP = 4-amino-2-methyl-5-(phosphooxymethyl)pyrimidine + ADP + H(+); 4-amino-2-methyl-5-(phosphooxymethyl)pyrimidine + ATP = 4-amino-2-methyl-5-(diphosphooxymethyl)pyrimidine + ADP
- ThiS, Sulfur carrier protein ThiS (COG2104): ECs_5771 (YP_009502668.1, 66 aa)
- ThiE, Thiamine monophosphate synthase (COG0352; EC 2.5.1.3): ECs_4916 (NP_312943.1, 211 aa)
  (1) 2-[(2R,5Z)-2-carboxy-4-methylthiazol-5(2H)-ylidene]ethyl phosphate + 4-amino-2-methyl-5-(diphosphooxymethyl)pyrimidine + 2 H(+) = thiamine phosphate + CO2 + diphosphate. (2) 2-(2-carboxy-4-methylthiazol-5-yl)ethyl phosphate + 4-amino-2-methyl-5-(diphosphooxymethyl)pyrimidine + 2 H(+) = thiamine phosphate + CO2 + diphosphate. (3) 4-methyl-5-(2-phosphooxyethyl)-thiazole + 4-amino-2-methyl-5-(diphosphooxymethyl)pyrimidine + H(+) = thiamine phosphate + diphosphate
- ThiI, Adenylyl- and sulfurtransferase ThiI (COG0301; EC 2.8.1.4): ECs_0477 (NP_308504.1, 482 aa)
  [ThiI sulfur-carrier protein]-S-sulfanyl-L-cysteine + a uridine in tRNA + 2 reduced [2Fe-2S]-[ferredoxin] + ATP + H(+) = [ThiI sulfur-carrier protein]-L-cysteine + a 4-thiouridine in tRNA + 2 oxidized [2Fe-2S]-[ferredoxin] + AMP + diphosphate
- ThiG, Thiazole synthase ThiGH, ThiG subunit (COG2022; EC 2.8.1.10): ECs_4914 (NP_312941.2, 256 aa)
  [ThiS sulfur-carrier protein]-C-terminal-Gly-aminoethanethioate + 2-iminoacetate + 1-deoxy-D-xylulose 5-phosphate = [ThiS sulfur-carrier protein]-C-terminal Gly-Gly + 2-[(2R,5Z)-2-carboxy-4-methylthiazol-5(2H)-ylidene]ethyl phosphate + 2 H2O + H(+)
- ThiH, 2-iminoacetate synthase ThiH (COG1060; EC 4.1.99.19): ECs_4913 (NP_312940.1, 377 aa)
  L-tyrosine + S-adenosyl-L-methionine + NADPH = 2-iminoacetate + 4-methylphenol + 5'-deoxyadenosine + L-methionine + NADP(+)
- ThiL, Thiamine monophosphate kinase (COG0611; EC 2.7.4.16): ECs_0470 (NP_308497.1, 325 aa)
  thiamine phosphate + ATP = thiamine diphosphate + ADP
- ThiM, Hydroxyethylthiazole kinase (COG2145; EC 2.7.1.50): ECs_2907 (NP_310934.1, 262 aa)
  5-(2-hydroxyethyl)-4-methylthiazole + ATP = 4-methyl-5-(2-phosphooxyethyl)-thiazole + ADP + H(+)
Not found in this genome: ThiN (COG1564), ThiR (COG1992)
